# DNA replication - Neptunomonas phycophila Scap09
KEGG pathway nphy03030
Organism: Neptunomonas phycophila Scap09 (Prokaryotes > Bacteria > other Gammaproteobacteria > Oceanospirillales)
Derived from the reference map by orthology, which does not show that the pathway is active here.
Only part of this genome's gene assignments is listed here.
Class: Genetic Information Processing > Replication and repair

Genes:
* rnhB (FLM49_02905): ribonuclease HII [K03470; EC 3.1.26.4]
